Organism: Mus musculus (translated from human by orthology)

Regulation collected from pathway and interaction resources:
Signalling regulators without a cited paper, each activates [this gene product]: Rxra, Rxrb, Rxrg [Wang]

Target: Gk2
Identifier: Q9WU65
Protein name: Glycerol kinase 2